# Ether lipid metabolism - Mycobacterium stomatepiae
KEGG pathway msto00565
Organism: Mycobacterium stomatepiae (Prokaryotes > Bacteria > Actinomycetota > Mycobacterium)
The steps and any description are KEGG's general ones. This genome's genes are matched to them by orthology.
Class: Metabolism > Lipid metabolism

Reactions:
Acylglycerone phosphate => O-Alkylglycerone phosphate. Acylglycerone phosphate + Long-chain alcohol <=> O-Alkylglycerone phosphate + Long-chain acid anion (R04311, EC 2.5.1.26). Catalysed by alkyldihydroxyacetonephosphate synthase: MSTO_01040.
